Glutamine biosynthesis in Plantibacter sp. PA-3-X8

Genome GCF_003856975.1 (Actinomycetota); 6 of 6 orthologous groups present.

- GdhA, Glutamate dehydrogenase (COG0334; EC 1.4.1.2;EC 1.4.1.4): EAO79_RS01870 (WP_124767580.1, 451 aa), EAO79_RS07655 (WP_229940270.1, 365 aa)
- GlnA, Glutamine synthetase (COG0174; EC 6.3.1.2): EAO79_RS05185 (WP_124768131.1, 453 aa), EAO79_RS07710 (WP_079704999.1, 455 aa), EAO79_RS13415 (WP_079705870.1, 451 aa), EAO79_RS13425 (WP_056005986.1, 474 aa)
- GltB1, Glutamate synthase domain 1 (COG0067; EC 1.4.1.13): EAO79_RS13995 (WP_124769353.1, 1520 aa), EAO79_RS16945 (WP_241160916.1, 1860 aa)
- GltB2, Glutamate synthase domain 2 (COG0069; EC 1.4.1.13): EAO79_RS09565 (WP_124770134.1, 372 aa), EAO79_RS13995 (WP_124769353.1, 1520 aa), EAO79_RS16945 (WP_241160916.1, 1860 aa)
- GltB3, Glutamate synthase domain 3 (COG0070; EC 1.4.1.13): EAO79_RS13995 (WP_124769353.1, 1520 aa), EAO79_RS16945 (WP_241160916.1, 1860 aa)
- GltD, NADPH-dependent glutamate synthase small chain (COG0493; EC 1.4.1.13): EAO79_RS00550 (WP_079707009.1, 461 aa), EAO79_RS14000 (WP_079705945.1, 485 aa)
